Organism: Manihot esculenta
Source: PlantRegMap
Method: promoter scan with the factor's binding motif, no further support

Genes with the motif in their promoter (209):
Manes.01G004200, Manes.01G031300, Manes.01G062300, Manes.01G066800, Manes.01G110800, Manes.01G115500, Manes.01G127800, Manes.01G129600, Manes.01G142900, Manes.01G159200, Manes.01G179600, Manes.01G196700, Manes.01G206600, Manes.01G212600, Manes.01G226200, Manes.01G247800, Manes.02G005100, Manes.02G040800, Manes.02G060900, Manes.02G084800, Manes.02G089600, Manes.02G109400, Manes.02G115300, Manes.02G118000, Manes.02G144400,
Manes.02G170200, Manes.02G185900, Manes.02G215000, Manes.03G003500, Manes.03G036100, Manes.03G048100, Manes.03G077400, Manes.03G077500, Manes.03G077700, Manes.03G083700, Manes.03G100800, Manes.03G127400, Manes.03G134200, Manes.03G135300, Manes.03G163500, Manes.03G164400, Manes.03G192800, Manes.03G198100, Manes.04G001100, Manes.04G011900, Manes.04G031100, Manes.04G034200, Manes.04G039600, Manes.04G045800, Manes.04G061600,
Manes.04G065700, Manes.04G065800, Manes.04G065900, Manes.04G066000, Manes.04G066700, Manes.04G106500, Manes.04G124500, Manes.04G129000, Manes.04G147500, Manes.04G156500, Manes.05G024900, Manes.05G031500, Manes.05G048900, Manes.05G054500, Manes.05G060100, Manes.05G069300, Manes.05G089400, Manes.05G107300, Manes.05G112500, Manes.05G126900, Manes.05G129400, Manes.05G139900, Manes.05G140200, Manes.05G153100, Manes.05G174700,
Manes.06G006200, Manes.06G009400, Manes.06G015100, Manes.06G046800, Manes.06G056800, Manes.06G060200, Manes.06G061000, Manes.06G069900, Manes.06G082400, Manes.06G087100, Manes.06G114200, Manes.06G146400, Manes.06G151900, Manes.06G154100, Manes.07G020900, Manes.07G021200, Manes.07G077300, Manes.07G083100, Manes.07G112500, Manes.08G014100, Manes.08G021300, Manes.08G021900, Manes.08G069700, Manes.08G079200, Manes.08G080000,
Manes.08G080300, Manes.08G101300, Manes.08G140100, Manes.08G142400, Manes.08G144000, Manes.09G001800, Manes.09G048800, Manes.09G060000, Manes.09G104000, Manes.09G111800, Manes.09G113000, Manes.09G118100, Manes.09G120500, Manes.09G122600, Manes.09G146000, Manes.09G163500, Manes.09G167400, Manes.09G182200, Manes.10G008500, Manes.10G038200, Manes.10G040700, Manes.10G055700, Manes.10G085100, Manes.10G094800, Manes.10G120700,
Manes.10G120900, Manes.10G121400, Manes.10G122800, Manes.10G124900, Manes.10G125000, Manes.10G139200, Manes.10G143100, Manes.10G145400, Manes.11G035400, Manes.11G035500, Manes.11G046900, Manes.11G065500, Manes.11G104700, Manes.11G126000, Manes.11G131300, Manes.11G149800, Manes.11G153600, Manes.12G006500, Manes.12G017800, Manes.12G038100, Manes.12G044000, Manes.12G087800, Manes.12G109500, Manes.12G114900, Manes.12G116800,
Manes.12G118000, Manes.12G128500, Manes.12G132000, Manes.12G139500, Manes.12G146300, Manes.13G009600, Manes.13G063100, Manes.13G066300, Manes.13G084400, Manes.13G108200, Manes.13G111100, Manes.13G145600, Manes.14G007900, Manes.14G029400, Manes.14G031400, Manes.14G035300, Manes.14G061200, Manes.14G066600, Manes.14G071800, Manes.14G083900, Manes.14G091900, Manes.14G098100, Manes.14G103200, Manes.14G122700, Manes.14G134600,
Manes.14G153800, Manes.15G029500, Manes.15G047400, Manes.15G072900, Manes.15G076800, Manes.15G098700, Manes.15G103900, Manes.15G135400, Manes.15G142900, Manes.15G145200, Manes.16G007800, Manes.16G026900, Manes.16G049600, Manes.16G069300, Manes.16G076100, Manes.17G004500, Manes.17G005400, Manes.17G032900, Manes.17G036200, Manes.17G036600, Manes.17G056300, Manes.17G076300, Manes.17G111100, Manes.18G004200, Manes.18G022600,
Manes.18G023300, Manes.18G068200, Manes.18G110300, Manes.18G110600, Manes.18G123400, Manes.18G141500, Manes.S002800, Manes.S058700, Manes.S101500

Regulon: Manes.05G039400 targets
